N-glycan degradation in Aspergillus ibericus CBS 121593

Class: Glycan metabolism. Proteins placed by automatic annotation (unreviewed entries).

Other members. Genes: BO80DRAFT_290866 (A0A395GHT1), BO80DRAFT_242790 (A0A395GLE1), BO80DRAFT_448954 (A0A395GMQ9), BO80DRAFT_427619 (A0A395GRK8), BO80DRAFT_361614 (A0A395GS38), BO80DRAFT_472547 (A0A395H6J5), BO80DRAFT_231401 (A0A395H9F9)
